MapMan bin: RNA processing > RNA modification > thiolation > CTU1-URM1 pathway > mercaptopyruvate sulfurtransferase (MST/RDH)
Species: Oropetium thomaeum
Database: MapMan bin assignment (PLAZA 5.0)
Identifier: 16.5.5.1.1
Parent bin: RNA processing > RNA modification > thiolation > CTU1-URM1 pathway

Genes assigned to this bin (3):
- Ot_Chr10_g18209
- Ot_Chr1_g26887
- Ot_Chr7_gn37617
